Pathway: Amino sugar and nucleotide sugar metabolism - Serratia ficaria
KEGG pathway sfj00520
Organism: Serratia ficaria (Prokaryotes > Bacteria > Enterobacteria > Serratia)
The steps and any description are KEGG's general ones. This genome's genes are matched to them by orthology.
Class: Metabolism > Glycan biosynthesis and metabolism

## UDP-MurNAc biosynthesis, Fru-6P => UDP-MurNAc (module M00995, complete in this genome)
(1) D-Fructose 6-phosphate => D-Glucosamine 6-phosphate. L-Glutamine + D-Fructose 6-phosphate <=> L-Glutamate + D-Glucosamine 6-phosphate (R00768, EC 2.6.1.16). Catalysed by glutamine---fructose-6-phosphate transaminase (isomerizing): glmS (SAMEA4384070_4845).
(2) D-Glucosamine 6-phosphate <=> alpha-D-Glucosamine 1-phosphate. alpha-D-Glucosamine 1-phosphate <=> D-Glucosamine 6-phosphate (R02060, EC 5.4.2.10). Catalysed by phosphoglucosamine mutase: glmM (SAMEA4384070_0505).
(3) alpha-D-Glucosamine 1-phosphate => N-Acetyl-alpha-D-glucosamine 1-phosphate. Acetyl-CoA + alpha-D-Glucosamine 1-phosphate <=> CoA + N-Acetyl-alpha-D-glucosamine 1-phosphate (R05332, EC 2.3.1.157). Catalysed by bifunctional UDP-N-acetylglucosamine pyrophosphorylase / glucosamine-1-phosphate N-acetyltransferase: glmU (SAMEA4384070_4844).
(4) N-Acetyl-alpha-D-glucosamine 1-phosphate => UDP-N-acetyl-alpha-D-glucosamine. UTP + N-Acetyl-alpha-D-glucosamine 1-phosphate <=> Diphosphate + UDP-N-acetyl-alpha-D-glucosamine (R00416, EC 2.7.7.23). Catalysed by bifunctional UDP-N-acetylglucosamine pyrophosphorylase / glucosamine-1-phosphate N-acetyltransferase: glmU.
(5) UDP-N-acetyl-alpha-D-glucosamine => UDP-N-acetyl-3-(1-carboxyvinyl)-D-glucosamine. Phosphoenolpyruvate + UDP-N-acetyl-alpha-D-glucosamine <=> UDP-N-acetyl-3-(1-carboxyvinyl)-D-glucosamine + Orthophosphate (R00660, EC 2.5.1.7). Catalysed by UDP-N-acetylglucosamine 1-carboxyvinyltransferase: murA (SAMEA4384070_4322).
(6) UDP-N-acetyl-3-(1-carboxyvinyl)-D-glucosamine => UDP-N-acetylmuramate. UDP-N-acetylmuramate + NAD+ <=> UDP-N-acetyl-3-(1-carboxyvinyl)-D-glucosamine + NADH + H+ (R03191, EC 1.3.1.98). Catalysed by UDP-N-acetylmuramate dehydrogenase: murB (SAMEA4384070_0246). Alternatively: UDP-N-acetylmuramate + NADP+ <=> UDP-N-acetyl-3-(1-carboxyvinyl)-D-glucosamine + NADPH + H+ (R03192, EC 1.3.1.98). Catalysed by UDP-N-acetylmuramate dehydrogenase: murB.

## UDP-Glc biosynthesis, Glc => UDP-Glc (module M00549, complete in this genome)
(1) alpha-D-Glucose => alpha-D-Glucose 6-phosphate. ATP + alpha-D-Glucose <=> ADP + alpha-D-Glucose 6-phosphate (R01786, EC 2.7.1.2). Catalysed by glucokinase: glk (SAMEA4384070_3539).
(2) alpha-D-Glucose 6-phosphate <=> D-Glucose 1-phosphate. D-Glucose 1-phosphate <=> alpha-D-Glucose 6-phosphate (R00959, EC 5.4.2.2). Catalysed by phosphoglucomutase: pgm (SAMEA4384070_1293).
(3) D-Glucose 1-phosphate <=> UDP-glucose. UTP + D-Glucose 1-phosphate <=> Diphosphate + UDP-glucose (R00289, EC 2.7.7.9). Catalysed by UTP--glucose-1-phosphate uridylyltransferase: galU_1 (SAMEA4384070_1619), galF (SAMEA4384070_1620), galU_2 (SAMEA4384070_2749).

## GDP-Man biosynthesis, Fru-6P => GDP-Man (module M01000, complete in this genome)
(1) D-Fructose 6-phosphate <=> D-Mannose 6-phosphate. D-Mannose 6-phosphate <=> D-Fructose 6-phosphate (R00772, EC 5.3.1.8). Catalysed by mannose-6-phosphate isomerase: manA (SAMEA4384070_2339).
(2) D-Mannose 6-phosphate <=> D-Mannose 1-phosphate (R01818, EC 5.4.2.8). Catalysed by phosphomannomutase: algC (SAMEA4384070_1643).
(3) D-Mannose 1-phosphate <=> GDP-mannose. GTP + D-Mannose 1-phosphate <=> Diphosphate + GDP-mannose (R00885, EC 2.7.7.13). Catalysed by mannose-1-phosphate guanylyltransferase: manC1 (SAMEA4384070_1642).

## UDP-Gal biosynthesis, Gal => UDP-Gal (module M00554, complete in this genome)
(1) alpha-D-Galactose => alpha-D-Galactose 1-phosphate. ATP + alpha-D-Galactose <=> ADP + alpha-D-Galactose 1-phosphate (R01092, EC 2.7.1.6). Catalysed by galactokinase: galK (SAMEA4384070_1349).
(2) alpha-D-Galactose 1-phosphate <=> UDP-alpha-D-galactose. UDP-glucose + alpha-D-Galactose 1-phosphate <=> D-Glucose 1-phosphate + UDP-alpha-D-galactose (R00955, EC 2.7.7.12). Catalysed by UDPglucose--hexose-1-phosphate uridylyltransferase: galT (SAMEA4384070_1350).

## UDP-GlcA/GalA biosynthesis, UDP-Glc => UDP-GlcA => UDP-GalA (module M00999, complete in this genome)
(1) UDP-glucose => UDP-glucuronate. UDP-glucose + H2O + 2 NAD+ <=> UDP-glucuronate + 2 NADH + 2 H+ (R00286, EC 1.1.1.22). Catalysed by UDPglucose 6-dehydrogenase: tuaD (SAMEA4384070_2748).
(2) UDP-glucuronate <=> UDP-D-galacturonate (R01385, EC 5.1.3.6). Catalysed by UDP-glucuronate 4-epimerase: rffG_2 (SAMEA4384070_2747).

## Further reactions
* 1,6-Anhydro-N-acetyl-beta-muramate => N-Acetylmuramic acid 6-phosphate. ATP + 1,6-Anhydro-N-acetyl-beta-muramate + H2O <=> ADP + N-Acetylmuramic acid 6-phosphate (R12755, EC 2.7.1.170). Catalysed by anhydro-N-acetylmuramic acid kinase: anmK (SAMEA4384070_2281).
* N-Acetyl-D-glucosamine => N-Acetyl-D-glucosamine 6-phosphate. ATP + N-Acetyl-D-glucosamine <=> ADP + N-Acetyl-D-glucosamine 6-phosphate (R01201, EC 2.7.1.59). Catalysed by N-acetylglucosamine kinase: nagK (SAMEA4384070_2075).
* UDP-glucose <=> UDP-alpha-D-galactose (R00291, EC 5.1.3.2). Catalysed by UDP-glucose 4-epimerase: galE (SAMEA4384070_1640).
* D-Glucosamine 6-phosphate => D-Fructose 6-phosphate. D-Glucosamine 6-phosphate + H2O <=> D-Fructose 6-phosphate + Ammonia (R00765, EC 3.5.99.6). Catalysed by glucosamine-6-phosphate deaminase: nagB (SAMEA4384070_1282).
* UDP-N-acetyl-alpha-D-glucosamine <=> UDP-N-acetyl-D-mannosamine (R00420, EC 5.1.3.14). Catalysed by UDP-N-acetylglucosamine 2-epimerase (non-hydrolysing): wecB (SAMEA4384070_0128).
* Chitin => N-Acetyl-D-glucosamine. Chitin + H2O <=> N-Acetyl-D-glucosamine + Chitin (R01206, EC 3.2.1.14). Catalysed by chitinase: chiA (SAMEA4384070_0102), chiD (SAMEA4384070_1278), chiB (SAMEA4384070_3605).
* N-Acetyl-D-mannosamine 6-phosphate <=> N-Acetyl-D-glucosamine 6-phosphate. N-Acetyl-D-glucosamine 6-phosphate <=> N-Acetyl-D-mannosamine 6-phosphate (R02087, EC 5.1.3.9). Catalysed by N-acylglucosamine-6-phosphate 2-epimerase: nanE (SAMEA4384070_1716).
* N-Acetyl-D-glucosamine 6-phosphate => D-Glucosamine 6-phosphate. N-Acetyl-D-glucosamine 6-phosphate + H2O <=> D-Glucosamine 6-phosphate + Acetate (R02059, EC 3.5.1.25). Catalysed by N-acetylglucosamine-6-phosphate deacetylase: nagA (SAMEA4384070_1281).
* N-Acetyl-D-glucosamine => N-Acetyl-D-glucosamine 6-phosphate. Protein N(pi)-phospho-L-histidine + N-Acetyl-D-glucosamine <=> Protein histidine + N-Acetyl-D-glucosamine 6-phosphate (R05199, EC 2.7.1.193). Catalysed by sugar PTS system EIIA component: crr (SAMEA4384070_3578); N-acetylglucosamine PTS system EIICBA or EIICB component: ptsG_1 (SAMEA4384070_1283).
* Chitin => Chitobiose. Chitin + H2O <=> Chitobiose + Chitin (R02334, EC 3.2.1.14). Catalysed by chitinase: chiA, chiD, chiB.
* Chitobiose => N-Acetyl-D-glucosamine. Chitobiose + H2O <=> 2 N-Acetyl-D-glucosamine (R00022, EC 3.2.1.52). Catalysed by beta-N-acetylhexosaminidase: nagZ (SAMEA4384070_1960), ybbD (SAMEA4384070_4185); hexosaminidase: exo_I (SAMEA4384070_0559), chb (SAMEA4384070_1287).
* N-Acetylmuramic acid 6-phosphate <=> N-Acetyl-D-glucosamine 6-phosphate. (R)-Lactate + N-Acetyl-D-glucosamine 6-phosphate <=> N-Acetylmuramic acid 6-phosphate + H2O (R08555, EC 4.2.1.126). Catalysed by N-acetylmuramic acid 6-phosphate etherase: murQ (SAMEA4384070_3772).
* N-Acetylmuramate => N-Acetylmuramic acid 6-phosphate. N-Acetylmuramate + Protein N(pi)-phospho-L-histidine <=> N-Acetylmuramic acid 6-phosphate + Protein histidine (R08559, EC 2.7.1.192). Catalysed by sugar PTS system EIIA component: crr.
* alpha-D-Glucose 6-phosphate <=> beta-D-Fructose 6-phosphate (R02740, EC 5.3.1.9). Catalysed by glucose-6-phosphate isomerase: pgi (SAMEA4384070_4443).
* alpha-D-Glucose 6-phosphate <=> D-Fructose 6-phosphate (R13199, EC 5.3.1.9). Catalysed by glucose-6-phosphate isomerase: pgi.
* D-Glucose 1-phosphate <=> ADP-glucose. ATP + D-Glucose 1-phosphate <=> Diphosphate + ADP-glucose (R00948, EC 2.7.7.27). Catalysed by glucose-1-phosphate adenylyltransferase: glgC (SAMEA4384070_4602).
* D-Mannose => D-Mannose 6-phosphate. Protein N(pi)-phospho-L-histidine + D-Mannose <=> Protein histidine + D-Mannose 6-phosphate (R02630, EC 2.7.1.191). Catalysed by mannose PTS system EIIAB component: manX (SAMEA4384070_2858); mannose PTS system EIIC component: manY (SAMEA4384070_2859); mannose PTS system EIID component: manZ (SAMEA4384070_2860).
* D-Fructose => D-Fructose 6-phosphate. ATP + D-Fructose <=> ADP + D-Fructose 6-phosphate (R00760, EC 2.7.1.4). Catalysed by fructokinase: mak (SAMEA4384070_1069), iolC_1 (SAMEA4384070_4202).
* D-Glucose => alpha-D-Glucose 6-phosphate. Protein N(pi)-phospho-L-histidine + D-Glucose <=> Protein histidine + alpha-D-Glucose 6-phosphate (R02738, EC 2.7.1.199). Catalysed by sugar PTS system EIIA component: crr; glucose PTS system EIICB or EIICBA component: ptsG_3 (SAMEA4384070_1948); maltose/glucose PTS system EIICB component: ptsG_2 (SAMEA4384070_1715), ptsG_5 (SAMEA4384070_2332).

## Other genes on the map
* ywqF (SAMEA4384070_0129): UDP-glucose 6-dehydrogenase ywqF [K02472; EC 1.1.1.336]
* arnA (SAMEA4384070_2214): Polymyxin resistance protein PmrI [K10011; EC 2.1.2.13, 1.1.1.305]
* arnB_2 (SAMEA4384070_2212): UDP-4-amino-4-deoxy-L-arabinose--oxoglutarate aminotransferase [K07806; EC 2.6.1.87]
* arnC (SAMEA4384070_2213): Undecaprenyl-phosphate 4-deoxy-4-formamido-L-arabinose transferase [K10012; EC 2.4.2.53]
* arnD (SAMEA4384070_2215): Probable 4-deoxy-4-formamido-L-arabinose-phosphoundecaprenol deformylase ArnD [K13014; EC 3.5.1.-]

## Modules complete in this genome
* UDP-Glc biosynthesis, Glc => UDP-Glc (M00549)
* UDP-Gal biosynthesis, Gal => UDP-Gal (M00554)
* UDP-GlcNAc biosynthesis, prokaryotes, Fru-6P => UDP-GlcNAc (M00909)
* UDP-MurNAc biosynthesis, Fru-6P => UDP-MurNAc (M00995)
* UDP-GlcA/GalA biosynthesis, UDP-Glc => UDP-GlcA => UDP-GalA (M00999)
* GDP-Man biosynthesis, Fru-6P => GDP-Man (M01000)
